Organism: Dioscorea dumetorum
Source: MapMan bin assignment (PLAZA 5.0)

Genes assigned to this bin (6):
DDU763G0010, DDU359G0006, DDU693G0178, DDU314G0487, DDU693G0666, DDU231G0005

MapMan bin: Lipid metabolism > fatty acid biosynthesis > acetyl-CoA generation > plastidial pyruvate kinase
Identifier: 5.1.2.1
Parent bin: Lipid metabolism > fatty acid biosynthesis > acetyl-CoA generation
